Coenzyme metabolism > iron-sulfur cluster assembly machinery > mitochondrial ISC system > transfer phase > assembly factor (INDL)
Daucus carota, MapMan bin assignment (PLAZA 5.0)

Identifier: 7.11.2.2.3
Parent bin: Coenzyme metabolism > iron-sulfur cluster assembly machinery > mitochondrial ISC system > transfer phase

Genes assigned to this bin (1):
- DCAR_019439
